Organism: Eubacterium uniforme. Proteins placed by automatic annotation (unreviewed entries).

Sub-pathway: S-adenosyl-L-methionine from L-methionine
Step 1 of 1: methionine adenosyltransferase (EC 2.5.1.6). Genes: metK (SAMN02745111_00928, A0A1T4VI37)
  L-methionine + ATP + H2O = S-adenosyl-L-methionine + phosphate + diphosphate [RHEA:21080]

Pathway: S-adenosyl-L-methionine biosynthesis (amino-acid biosynthesis) in Eubacterium uniforme.
